DDX58/IFIH1-mediated induction of interferon-alpha/beta

Organism: Sus scrofa
Source: Reactome R-SSC-168928

Inferred computationally, by protein orthology, from the curated human pathway; names of forms and residue numbers follow that pathway's proteins.

PMID: 18989317, 16214811, 26136565, 17942531, 17683970, 17395582, 16641297, 18701081, 15208624

Parent pathway: Innate Immune System
Child pathways:
- TRAF6 mediated IRF7 activation
- TRAF6 mediated NF-kB activation
- TRAF3-dependent IRF activation pathway
- Negative regulators of RIG-I/MDA5 signaling

Steps (the source gives no order):

(1) MAVS binds TOMM70
TOMM70 + MAVS -> MAVS:TOMM70
Takes place in: mitochondrial outer membrane
Where:
  MAVS:TOMM70 = complex of TOMM70, MAVS
PMID: 33019591, 25609812, 24866464, 20955164, 16394098, 32728199, 16125763, 27402847, 16127453, 12526792, 16153868, 21781956, 20628368

(2) HSP90 binds TBK1 and IRF3
Homologues of IRF3 + HSP90 dimer + TBK1 -> HSP90:TBK1:IRF3
Takes place in: cytosol
Where:
  Homologues of IRF3 = any of IRF3
  HSP90 dimer = any of HSP90, HSP90-beta dimer
  HSP90 = complex of 2 HSP90AA1
  HSP90-beta dimer = complex of 2 HSP90AB1
  HSP90:TBK1:IRF3 = complex of Homologues of IRF3, HSP90 dimer, TBK1
PMID: 33019591, 25609812, 29743370, 12526792, 16127453, 16153868, 24866464, 16394098, 16125763, 21781956, 20628368, 27402847

Genes (sub-pathways included) (37): A0A8W4FET6, APP, CHUK, CREBBP, CYLD, EP300, HERC5, HMGB1, HSP90AA1, HSP90AB1, IKBKB, IKBKE, IKBKG, IRF3, IRF7, ISG15, MAVS, NFKB1, NFKB2, NFKBIA, NFKBIB, NKIRAS1, NKIRAS2, PIN1, RELA, RIGI, RPS27A, S100A12, S100B, TAX1BP1, TBK1, TNFAIP3, TOMM70, UBA52, UBA7, UBC, UBE2L6